A KEGG organism pathway
Organism: Lonsdalea britannica (Prokaryotes > Bacteria > Enterobacteria > Lonsdalea)
The steps and any description are KEGG's general ones. This genome's genes are matched to them by orthology.

[Reaction sequence 1 (genes listed for only part of it)]
Step 1: L-Methionine => S-Adenosyl-L-methionine. Orthophosphate + Diphosphate + S-Adenosyl-L-methionine <=> ATP + L-Methionine + H2O (R00177, EC 2.5.1.6). Catalysed by S-adenosylmethionine synthetase: metK (CKQ53_02940).
Step 2: S-Adenosyl-L-methionine => S-Adenosylmethioninamine. S-Adenosyl-L-methionine + H+ <=> S-Adenosylmethioninamine + CO2 (R00178, EC 4.1.1.50). Catalysed by S-adenosylmethionine decarboxylase: CKQ53_00570.
Step 3: S-Adenosylmethioninamine => 5'-Methylthioadenosine. S-Adenosylmethioninamine + Putrescine <=> 5'-Methylthioadenosine + Spermidine (R01920, EC 2.5.1.16). Catalysed by spermidine synthase: CKQ53_00565.
Step 4: 5'-Methylthioadenosine => 5-Methylthio-D-ribose. 5'-Methylthioadenosine + H2O <=> Adenine + 5-Methylthio-D-ribose (R01401, EC 3.2.2.9). Catalysed by adenosylhomocysteine nucleosidase: mtnN (CKQ53_00430).
Step 5: 5-Methylthio-D-ribose => S-Methyl-5-thio-D-ribose 1-phosphate. ATP + 5-Methylthio-D-ribose <=> ADP + S-Methyl-5-thio-D-ribose 1-phosphate (R04143, EC 2.7.1.100). Catalysed by 5-methylthioribose kinase: CKQ53_01460.
  Alternative to steps 4-5: 5'-Methylthioadenosine => S-Methyl-5-thio-D-ribose 1-phosphate. 5'-Methylthioadenosine + Orthophosphate <=> Adenine + S-Methyl-5-thio-D-ribose 1-phosphate (R01402, EC 2.4.2.28). Catalysed by purine-nucleoside/S-methyl-5'-thioadenosine phosphorylase / adenosine deaminase: CKQ53_00940.
Step 6: S-Methyl-5-thio-D-ribose 1-phosphate <=> S-Methyl-5-thio-D-ribulose 1-phosphate (R04420, EC 5.3.1.23). Catalysed by methylthioribose-1-phosphate isomerase: mtnA (CKQ53_01465).
Step 7: S-Methyl-5-thio-D-ribulose 1-phosphate => 2,3-Diketo-5-methylthiopentyl-1-phosphate. S-Methyl-5-thio-D-ribulose 1-phosphate <=> 2,3-Diketo-5-methylthiopentyl-1-phosphate + H2O (R07392, EC 4.2.1.109). Catalysed by methylthioribulose-1-phosphate dehydratase: CKQ53_01480.
Step 8: 2,3-Diketo-5-methylthiopentyl-1-phosphate => 2-Hydroxy-3-keto-5-methylthiopentenyl-1-phosphate. Reaction R07393. No gene is listed for this step.
Step 9: 2-Hydroxy-3-keto-5-methylthiopentenyl-1-phosphate => 1,2-Dihydroxy-5-(methylthio)pent-1-en-3-one. Reaction R07394. No gene is listed for this step.
  Alternative to steps 8-9: 2,3-Diketo-5-methylthiopentyl-1-phosphate => 1,2-Dihydroxy-5-(methylthio)pent-1-en-3-one. 2,3-Diketo-5-methylthiopentyl-1-phosphate + H2O <=> 1,2-Dihydroxy-5-(methylthio)pent-1-en-3-one + Orthophosphate (R07395, EC 3.1.3.77). Catalysed by enolase-phosphatase E1: mtnC (CKQ53_01475).
Step 10: 1,2-Dihydroxy-5-(methylthio)pent-1-en-3-one => 4-Methylthio-2-oxobutanoic acid. 1,2-Dihydroxy-5-(methylthio)pent-1-en-3-one + Oxygen <=> 4-Methylthio-2-oxobutanoic acid + Formate (R07364, EC 1.13.11.54). Catalysed by 1,2-dihydroxy-3-keto-5-methylthiopentene dioxygenase: CKQ53_01470.
Step 11: 4-Methylthio-2-oxobutanoic acid => L-Methionine. 4-Methylthio-2-oxobutanoic acid + L-Glutamate <=> L-Methionine + 2-Oxoglutarate (R07396, EC 2.6.1.57). Catalysed by aromatic-amino-acid transaminase: CKQ53_02220.

[Reaction sequence 2 (genes listed for only part of it)]
Step 1: L-Aspartate => 4-Phospho-L-aspartate. ATP + L-Aspartate <=> ADP + 4-Phospho-L-aspartate (R00480, EC 2.7.2.4). Catalysed by aspartate kinase: CKQ53_03290; bifunctional aspartokinase / homoserine dehydrogenase 1: CKQ53_02810; bifunctional aspartokinase / homoserine dehydrogenase 2: metL (CKQ53_04355).
Step 2: 4-Phospho-L-aspartate => L-Aspartate 4-semialdehyde. L-Aspartate 4-semialdehyde + Orthophosphate + NADP+ <=> 4-Phospho-L-aspartate + NADPH + H+ (R02291, EC 1.2.1.11). Catalysed by aspartate-semialdehyde dehydrogenase: asd (CKQ53_03880).
Step 3: L-Aspartate 4-semialdehyde <=> L-Homoserine. L-Homoserine + NAD+ <=> L-Aspartate 4-semialdehyde + NADH + H+ (R01773, EC 1.1.1.3). Catalysed by bifunctional aspartokinase / homoserine dehydrogenase 1: CKQ53_02810; bifunctional aspartokinase / homoserine dehydrogenase 2: metL. Alternatively: L-Homoserine + NADP+ <=> L-Aspartate 4-semialdehyde + NADPH + H+ (R01775, EC 1.1.1.3). Catalysed by bifunctional aspartokinase / homoserine dehydrogenase 1: CKQ53_02810; bifunctional aspartokinase / homoserine dehydrogenase 2: metL.
Step 4: L-Homoserine <=> O-Succinyl-L-homoserine. Succinyl-CoA + L-Homoserine <=> CoA + O-Succinyl-L-homoserine (R01777, EC 2.3.1.46). Catalysed by homoserine O-succinyltransferase/O-acetyltransferase: CKQ53_03300.
Step 5: O-Succinyl-L-homoserine => L-Cystathionine. O-Succinyl-L-homoserine + L-Cysteine <=> L-Cystathionine + Succinate (R03260, EC 2.5.1.48). Catalysed by cystathionine gamma-synthase: CKQ53_04360.
Step 6: From the product of step 3: L-Homoserine => O-Phospho-L-homoserine. ATP + L-Homoserine <=> ADP + O-Phospho-L-homoserine (R01771, EC 2.7.1.39). Catalysed by homoserine kinase: CKQ53_02805.
Step 7: O-Phospho-L-homoserine => L-Cystathionine. Reaction R13363. No gene is listed for this step.
Step 8: L-Cystathionine => L-Homocysteine. L-Cystathionine + H2O <=> L-Homocysteine + Ammonia + Pyruvate (R01286, EC 4.4.1.13). Catalysed by cysteine-S-conjugate beta-lyase: CKQ53_06885.
Step 9: L-Homocysteine => L-Methionine. 5-Methyltetrahydropteroyltri-L-glutamate + L-Homocysteine <=> Tetrahydropteroyltri-L-glutamate + L-Methionine (R04405, EC 2.1.1.14). Catalysed by 5-methyltetrahydropteroyltriglutamate--homocysteine methyltransferase: CKQ53_05960.

[Reaction sequence 3]
Step 1: L-Serine <=> O-Acetyl-L-serine. L-Serine + Acetyl-CoA <=> O-Acetyl-L-serine + CoA (R00586, EC 2.3.1.30). Catalysed by serine O-acetyltransferase: CKQ53_05940.
Step 2: O-Acetyl-L-serine + Hydrogen sulfide => L-Cysteine. O-Acetyl-L-serine + Hydrogen sulfide <=> L-Cysteine + Acetate (R00897, EC 2.5.1.47). Catalysed by cysteine synthase: cysK (CKQ53_08605).

[Reaction sequence 4 (genes listed for only part of it)]
Step 1: L-Methionine => S-Adenosyl-L-methionine. Reaction R00177 (metK), as in step 1 of reaction sequence 1.
Step 2: S-Adenosyl-L-methionine => S-Adenosyl-L-homocysteine. Reaction R10404. No gene is listed for this step.
Step 3: S-Adenosyl-L-homocysteine => S-Ribosyl-L-homocysteine. S-Adenosyl-L-homocysteine + H2O <=> S-Ribosyl-L-homocysteine + Adenine (R00194, EC 3.2.2.9). Catalysed by adenosylhomocysteine nucleosidase: mtnN.
Step 4: S-Ribosyl-L-homocysteine => L-Homocysteine. S-Ribosyl-L-homocysteine <=> (S)-4,5-Dihydroxypentane-2,3-dione + L-Homocysteine (R01291, EC 4.4.1.21). Catalysed by S-ribosylhomocysteine lyase: CKQ53_01085.
Step 5: L-Homocysteine => L-Cystathionine. Reaction R10305. No gene is listed for this step.
Step 6: L-Cystathionine <=> L-Cysteine. Reaction R01001. No gene is listed for this step.

[Further reactions]
  1,2-Dihydroxy-5-(methylthio)pent-1-en-3-one => 3-(Methylthio)propanoate. 1,2-Dihydroxy-5-(methylthio)pent-1-en-3-one + Oxygen <=> 3-(Methylthio)propanoate + Formate + CO (R07363, EC 1.13.11.53). Catalysed by 1,2-dihydroxy-3-keto-5-methylthiopentene dioxygenase: CKQ53_01470.
  L-Homoserine => O-Acetyl-L-homoserine. Acetyl-CoA + L-Homoserine <=> CoA + O-Acetyl-L-homoserine (R01776, EC 2.3.1.31). Catalysed by homoserine O-succinyltransferase/O-acetyltransferase: CKQ53_03300.
  O-Acetyl-L-homoserine => L-Homocysteine. O-Acetyl-L-homoserine + Thiosulfate + Thioredoxin + H+ <=> L-Homocysteine + Sulfite + Thioredoxin disulfide + Acetate (R02026). Catalysed by cystathionine gamma-synthase: CKQ53_04360.
  O-Acetyl-L-homoserine => L-Cystathionine. O-Acetyl-L-homoserine + L-Cysteine <=> L-Cystathionine + Acetate (R03217, EC 2.5.1.48). Catalysed by cystathionine gamma-synthase: CKQ53_04360.
  O-Succinyl-L-homoserine => 2-Oxobutanoate. O-Succinyl-L-homoserine + H2O <=> 2-Oxobutanoate + Succinate + Ammonia (R00999, EC 2.5.1.48). Catalysed by cystathionine gamma-synthase: CKQ53_04360.
  2-Oxobutanoate <=> (S)-2-Aminobutanoate. (S)-2-Aminobutanoate + 2-Oxoglutarate <=> 2-Oxobutanoate + L-Glutamate (R10991, EC 2.6.1.42). Catalysed by branched-chain amino acid aminotransferase: CKQ53_04260.
  (S)-2-Aminobutanoate => gamma-L-Glutamyl-L-2-aminobutyrate. ATP + L-Glutamate + (S)-2-Aminobutanoate <=> ADP + Orthophosphate + gamma-L-Glutamyl-L-2-aminobutyrate (R10993, EC 6.3.2.2). Catalysed by glutamate---cysteine ligase: CKQ53_01090.
  O-Succinyl-L-homoserine => L-Homocysteine. O-Succinyl-L-homoserine + Hydrogen sulfide <=> L-Homocysteine + Succinate (R01288, EC 2.5.1.48). Catalysed by cystathionine gamma-synthase: CKQ53_04360.
  L-Cysteine <=> Pyruvate. L-Cysteine + H2O <=> Hydrogen sulfide + Pyruvate + Ammonia (R00782, EC 4.4.1.13, 4.4.1.28). Catalysed by cysteine-S-conjugate beta-lyase: CKQ53_06885; L-cysteine desulfidase: CKQ53_09740.
  3-Sulfino-L-alanine => 3-Sulfinylpyruvate. 3-Sulfino-L-alanine + 2-Oxoglutarate <=> 3-Sulfinylpyruvate + L-Glutamate (R02619, EC 2.6.1.1). Catalysed by aspartate aminotransferase: CKQ53_05220; aspartate aminotransferase: CKQ53_12370.
  Mercaptopyruvate => Pyruvate. Mercaptopyruvate + Thioredoxin <=> Hydrogen sulfide + Pyruvate + Thioredoxin disulfide (R03105, EC 2.8.1.2). Catalysed by thiosulfate/3-mercaptopyruvate sulfurtransferase: CKQ53_17745.
  L-Cysteine <=> Mercaptopyruvate. L-Cysteine + 2-Oxoglutarate <=> Mercaptopyruvate + Glutamate (R00896, EC 2.6.1.1). Catalysed by aspartate aminotransferase: CKQ53_05220; aspartate aminotransferase: CKQ53_12370.
  L-Cysteate <=> 3-Sulfopyruvate. L-Cysteate + 2-Oxoglutarate <=> 3-Sulfopyruvate + L-Glutamate (R02433, EC 2.6.1.1). Catalysed by aspartate aminotransferase: CKQ53_05220; aspartate aminotransferase: CKQ53_12370.
  L-Cysteate => HSO3- + Pyruvate. L-Cysteate + H2O <=> Pyruvate + HSO3- + Ammonia (R07634, EC 4.4.1.25). Catalysed by L-cysteate sulfo-lyase: CKQ53_11485.
  L-Cystine => Thiocysteine. L-Cystine + H2O <=> Pyruvate + Ammonia + Thiocysteine (R02408, EC 4.4.1.13). Catalysed by cysteine-S-conjugate beta-lyase: CKQ53_06885.
  L-Serine => Dehydroalanine. L-Serine <=> Dehydroalanine + H2O (R00590, EC 4.3.1.17). Catalysed by L-serine dehydratase: CKQ53_14465.
  O-Phospho-L-serine <=> 3-Phosphonooxypyruvate. O-Phospho-L-serine + 2-Oxoglutarate <=> 3-Phosphonooxypyruvate + L-Glutamate (R04173, EC 2.6.1.52). Catalysed by phosphoserine aminotransferase: CKQ53_05450, CKQ53_15255.
  3-Phosphonooxypyruvate <=> 3-Phospho-D-glycerate. 3-Phospho-D-glycerate + NAD+ <=> 3-Phosphonooxypyruvate + NADH + H+ (R01513, EC 1.1.1.95). Catalysed by D-3-phosphoglycerate dehydrogenase / 2-oxoglutarate reductase: CKQ53_02875.
  O-Phospho-L-serine => L-Cysteine. O-Phospho-L-serine + Hydrogen sulfide <=> L-Cysteine + Orthophosphate (R07274, EC 2.5.1.47). Catalysed by cysteine synthase: cysK.
  1-Aminocyclopropane-1-carboxylate => 2-Oxobutanoate. 1-Aminocyclopropane-1-carboxylate + H2O <=> 2-Oxobutanoate + Ammonia (R00997, EC 3.5.99.7). Catalysed by 1-aminocyclopropane-1-carboxylate deaminase: CKQ53_17295.
  O-Acetyl-L-serine => S-Sulfo-L-cysteine. O-Acetyl-L-serine + Thiosulfate <=> S-Sulfo-L-cysteine + Acetate (R03132, EC 2.5.1.144). Catalysed by S-sulfo-L-cysteine synthase (O-acetyl-L-serine-dependent): CKQ53_08565.
  L-Methionine S-oxide => L-Methionine. L-Methionine + Thioredoxin disulfide + H2O <=> L-Methionine S-oxide + Thioredoxin (R02025, EC 1.8.4.14). Catalysed by L-methionine (R)-S-oxide reductase: CKQ53_14715.
  (2R)-3-Sulfolactate <=> 3-Sulfopyruvate. (2R)-3-Sulfolactate + NAD+ <=> 3-Sulfopyruvate + NADH + H+ (R07136, EC 1.1.1.37). Catalysed by malate dehydrogenase: CKQ53_07830.
  D-Cysteate + H2O <=> Pyruvate + HSO3- + Ammonia (R13759). Catalysed by L-cysteate sulfo-lyase: CKQ53_11485.

Name of this pathway: Cysteine and methionine metabolism - Lonsdalea britannica
KEGG pathway lbq00270
Class: Metabolism > Amino acid metabolism

[Modules complete in this genome]
  Cysteine biosynthesis, serine => cysteine (M00021)
  Methionine salvage pathway (M00034)
  Methionine biosynthesis, aspartate => homoserine => methionine (M00017)
